1,6-anhydro-N-acetylmuramate degradation in Streptosporangium album

Class: Amino-sugar metabolism. Proteins placed by automatic annotation (unreviewed entries).

Member: anhydro-N-acetylmuramic acid kinase (EC 2.7.1.170). Genes: anmK (FHR32_002467, A0A7W7RU39)
  1,6-anhydro-N-acetyl-beta-muramate + ATP + H2O = N-acetyl-D-muramate 6-phosphate + ADP + H(+) [RHEA:24952]
